One subsystem of Path2Models BMID000000141145, a genome-scale metabolic model of Tetrahymena thermophila (strain SB210): 13 reactions and 16 genes.
The model assigns no subsystems; reactions are grouped by the KEGG pathway of their KEGG reaction, so a group may be only a fragment of its pathway. Arrows are two-way because the pipeline did not curate directions.

1. Acetyl-CoA:acetyl-CoA C-acetyltransferase, EC 2.3.1.16, 2.3.1.9
   CoA + acetoacetyl-CoA(4-) ⇌ 2 acetyl-CoA(4-)  (intracellular)
   Genes: TTHERM_00091590 or TTHERM_00277470 or TTHERM_00926980

2. 3-Oxopropanoate:NAD+ oxidoreductase (decarboxylating, CoA-acetylating), EC 1.2.1.-, 1.2.1.18, 1.2.1.27
   CoA + 3-oxopropanoate + NAD(+) ⇌ NADH(2-) + CO(2) + acetyl-CoA(4-)  (intracellular)
   Genes: TTHERM_00299840

3. 3-Oxopropanoate:NADP+ oxidoreductase (decarboxylating, CoA-acetylating), EC 1.2.1.-, 1.2.1.18
   CO(2) + acetyl-CoA(4-) + NADPH ⇌ CoA + 3-oxopropanoate + NADP(+)  (intracellular)
   Genes: TTHERM_00299840

4. 3-oxopropanoate:NADP+ oxidoreductase (CoA-malonylating), EC 1.2.1.-, 1.2.1.18, 1.2.1.75
   H(+) + malonyl-CoA(5-) + NADPH ⇌ CoA + 3-oxopropanoate + NADP(+)  (intracellular)
   Genes: TTHERM_00299840

5. Acetoacetate carboxy-lyase (acetone-forming), EC 4.1.1.4
   H(+) + acetoacetate ⇌ CO(2) + acetone  (intracellular)
   Genes: TTHERM_00035180

6. (S)-Methylmalonate semialdehyde:NAD+ oxidoreductase (CoA-propanoylating), EC 1.2.1.27
   CoA + NAD(+) + (S)-methylmalonate semialdehyde ⇌ NADH(2-) + CO(2) + propionyl-CoA(4-)  (intracellular)
   Genes: TTHERM_00299840

7. 3-Oxopropanoate:NAD+ oxidoreductase (decarboxylating, CoA-acetylating), EC 1.2.1.18
   H(+) + NADH(2-) + (R)-methylmalonyl-CoA(5-) ⇌ CoA + NAD(+) + (S)-methylmalonate semialdehyde  (intracellular)
   Genes: TTHERM_00299840

8. Propionyladenylate:CoA propionyltransferase, EC 6.2.1.1, 6.2.1.17
   H(+) + AMP + propionyl-CoA(4-) ⇌ CoA + propanoyl-AMP(1-)  (intracellular)
   Genes: TTHERM_00052470 or TTHERM_00237560 or TTHERM_00554420 or TTHERM_00695650 or TTHERM_00994060

9. ATP:propanoate adenylyltransferase, EC 2.8.3.1, 6.2.1.1, 6.2.1.17
   H(+) + ATP + propionate ⇌ diphosphate(3-) + propanoyl-AMP(1-)  (intracellular)
   Genes: TTHERM_00052470 or TTHERM_00237560 or TTHERM_00554420 or TTHERM_00695650 or TTHERM_00994060

10. propanoyl-CoA:oxaloacetate C-propanoyltransferase (thioester-hydrolysing, 1-carboxyethyl-forming), EC 2.3.3.5, 4.1.3.31
   H2O + oxaloacetate + propionyl-CoA(4-) ⇌ H(+) + (2R,3S)-2-methylcitrate + CoA  (intracellular)
   Genes: TTHERM_00537060

11. 3-Hydroxypropionyl-CoA hydro-lyase, EC 4.2.1.116, 4.2.1.17
   H2O + acryloyl-CoA(4-) ⇌ 3-hydroxypropanoyl-CoA(4-)  (intracellular)
   Genes: TTHERM_00055990

12. Succinate:CoA ligase (ADP-forming), EC 6.2.1.4, 6.2.1.5
   ADP + phosphate + succinyl-CoA(5-) ⇌ CoA + succinate(2-) + ATP  (intracellular)
   Genes: TTHERM_00068140 or TTHERM_00079540 or TTHERM_00437600 or TTHERM_00535260

13. Succinate:CoA ligase (GDP-forming), EC 6.2.1.4
   H(+) + CoA + succinate(2-) + GTP ⇌ GDP(2-) + phosphate + succinyl-CoA(5-)  (intracellular)
   Genes: TTHERM_00068140 or TTHERM_00079540 or TTHERM_00437600 or TTHERM_00535260

Subsystem: Propanoate metabolism